A KEGG organism pathway
Organism: Burkholderia stabilis (Prokaryotes > Bacteria > Betaproteobacteria > Burkholderia)
Genes are placed on KEGG's reference pathway by orthology. The organism may not use every step.

Reactions:
UDP-glucose => UDP-glucuronate. UDP-glucose + H2O + 2 NAD+ <=> UDP-glucuronate + 2 NADH + 2 H+ (R00286, EC 1.1.1.22). Catalysed by UDPglucose 6-dehydrogenase: BBJ41_06900, BBJ41_31970, BBJ41_23860.
L-Ribulose 5-phosphate <=> D-Xylulose 5-phosphate (R05850, EC 5.1.3.4). Catalysed by L-ribulose-5-phosphate 4-epimerase: BBJ41_30355.
L-Galactose => L-Galactono-1,4-lactone. L-Galactose + NAD+ <=> L-Galactono-1,4-lactone + NADH + H+ (R07675, EC 1.1.1.122). Catalysed by D-threo-aldose 1-dehydrogenase: BBJ41_33640.
D-Glucuronolactone <=> D-Glucarate. D-Glucuronolactone + NAD+ + 2 H2O <=> D-Glucarate + NADH + H+ (R02957, EC 1.2.1.3). Catalysed by aldehyde dehydrogenase (NAD+): BBJ41_38165, BBJ41_38025, BBJ41_27060, BBJ41_33740, BBJ41_16705, BBJ41_37850, BBJ41_38050, BBJ41_03200, BBJ41_29840.
D-Glucarate <=> 5-Dehydro-4-deoxy-D-glucarate. D-Glucarate <=> 5-Dehydro-4-deoxy-D-glucarate + H2O (R02752, EC 4.2.1.40). Catalysed by glucarate dehydratase: BBJ41_11140, BBJ41_06275.
5-Dehydro-4-deoxy-D-glucarate <=> 2,5-Dioxopentanoate. 5-Dehydro-4-deoxy-D-glucarate <=> 2,5-Dioxopentanoate + H2O + CO2 (R02279, EC 4.2.1.41). Catalysed by 5-dehydro-4-deoxyglucarate dehydratase: BBJ41_26560.
2,5-Dioxopentanoate <=> 2-Oxoglutarate. 2,5-Dioxopentanoate + NADP+ + H2O <=> 2-Oxoglutarate + NADPH + H+ (R00264, EC 1.2.1.26, 1.2.1.3). Catalysed by aldehyde dehydrogenase (NAD+): BBJ41_38165, BBJ41_38025, BBJ41_27060, BBJ41_33740, BBJ41_16705, BBJ41_37850, BBJ41_38050, BBJ41_03200, BBJ41_29840; 2,5-dioxopentanoate dehydrogenase: BBJ41_21665, BBJ41_26580, BBJ41_19300.
5-Dehydro-4-deoxy-D-glucarate <=> 2-Hydroxy-3-oxopropanoate + Pyruvate. 5-Dehydro-4-deoxy-D-glucarate <=> Pyruvate + 2-Hydroxy-3-oxopropanoate (R02754, EC 4.1.2.20). Catalysed by 2-dehydro-3-deoxyglucarate aldolase: BBJ41_13005.
2-Hydroxy-3-oxopropanoate + Pyruvate <=> 2-Dehydro-3-deoxy-D-glucarate (R03277, EC 4.1.2.20). Catalysed by 2-dehydro-3-deoxyglucarate aldolase: BBJ41_13005.
D-Glucarate <=> 2-Dehydro-3-deoxy-D-glucarate. D-Glucarate <=> 2-Dehydro-3-deoxy-D-glucarate + H2O (R08056, EC 4.2.1.40). Catalysed by glucarate dehydratase: BBJ41_11140, BBJ41_06275.
2-Dehydro-3-deoxy-L-arabinonate <=> 2,5-Dioxopentanoate. 2-Dehydro-3-deoxy-L-arabinonate <=> 2,5-Dioxopentanoate + H2O (R02278, EC 4.2.1.43). Catalysed by 2-keto-3-deoxy-L-arabinonate dehydratase: BBJ41_21670.
D-Galacturonate => D-Galactaro-1,5-lactone. D-Galacturonate + NAD+ <=> D-Galactaro-1,5-lactone + NADH + H+ (R10841, EC 1.1.1.203). Catalysed by uronate dehydrogenase: BBJ41_29925.
D-Galactaro-1,5-lactone <=> D-Galactaro-1,4-lactone (R10846, EC 5.4.1.4). Catalysed by D-galactarolactone isomerase: BBJ41_21935.
L-Arabinono-1,4-lactone <=> L-Arabinonate. L-Arabinono-1,4-lactone + H2O <=> L-Arabinonate (R02526, EC 3.1.1.15). Catalysed by L-arabinonolactonase: BBJ41_27795.
D-Galactarate <=> 5-Dehydro-4-deoxy-D-glucarate. D-Galactarate <=> 5-Dehydro-4-deoxy-D-glucarate + H2O (R05608, EC 4.2.1.42). Catalysed by galactarate dehydratase: BBJ41_26555.

This pathway is Ascorbate and aldarate metabolism - Burkholderia stabilis.
KEGG pathway bstl00053
Class: Metabolism > Carbohydrate metabolism
